Phosphatidylethanolamine biosynthesis in Actinacidiphila glaucinigra

Class: Phospholipid metabolism. Proteins placed by automatic annotation (unreviewed entries).

Sub-pathway: phosphatidylethanolamine from CDP-diacylglycerol
Step 2 of 2: phosphatidylserine decarboxylase (EC 4.1.1.65). Genes: psd (SAMN05216252_10377, A0A239BPD0)
  a 1,2-diacyl-sn-glycero-3-phospho-L-serine + H(+) = a 1,2-diacyl-sn-glycero-3-phosphoethanolamine + CO2 [RHEA:20828]
